Organism: Heterocephalus glaber
Source: Rat Genome Database Pathway Ontology annotations
Evidence codes: ISO sequence orthology

Genes annotated directly: ISO from SMPDB (29):
Adra1a Atp1a1 Atp1a3 Atp1b1 Atp1b2 Atp1b3 Atp1b4 Cacna1a Cacna2d2 Cacnb1 Chrna4 Chrnb2 Drd1 Fxyd2 Grin1 Grin2a Grin3a Htr1a Kcnd2 Kcnip2 LOC101721060 Oprm1 Pcsk2 Pomc Scn10a
Scn1b Slc6a2 Slc6a3 Slc6a4

Pathway: mepivacaine pharmacodynamics pathway
The pathway of mepivacaine-target interaction and of the biochemical or physiological responses to drug. It acts mainly as a blocker of voltage-gated sodium channels. Genetic variations can cause differences in the response of the organism to the drug.
Identifier: PW:0001947
Parent terms: is a mepivacaine drug pathway
